Clusters of the STRING functional association network
Organism: Aggregatibacter actinomycetemcomitans
Each line gives the genes, then the name.

AMQ93230.1, AMQ95109.1, AMQ93231.1, AMQ93232.1, AMQ93317.1, AMQ93461.1, AMQ93853.1, AMQ93854.1, AMQ93855.1, AMQ94065.1, AMQ94066.1, AMQ95142.1, AMQ94067.1, AMQ94068.1 -> Mixed, incl. Cardiolipin metabolic process, and Phage tail baseplate hub (GPD)
AMQ93232.1, AMQ93317.1, AMQ93461.1, AMQ93853.1, AMQ93854.1 -> Protein refolding, and Phage tail baseplate hub (GPD)
AMQ94065.1, AMQ94066.1, AMQ95142.1, AMQ94067.1, AMQ94068.1 -> Phage tail baseplate hub (GPD), and Beta-lactamase activity
AMQ93779.1, AMQ93780.1, AMQ93781.1, pgeF, rluD -> Mixed, incl. Regulation of response to stress, and Pseudouridine synthase, RluC/RluD
AMQ95147.1, AMQ94266.1, AMQ95148.1, AMQ94267.1, AMQ94268.1 -> Beta-lactamase activity, and Cardiolipin metabolic process
AMQ93354.1, AMQ93401.1, AMQ93402.1, AMQ93403.1, AMQ93404.1, csy1, csy2, csy3, cas6f, cas3f, cas1f, dauA, AMQ94659.1, AMQ94660.1, AMQ94661.1, AMQ94662.1, AMQ94663.1, AMQ94664.1 -> Mixed, incl. Response to virus, and Regulation of single-species biofilm formation
AMQ93354.1, AMQ93401.1, AMQ93402.1, AMQ93403.1, AMQ93404.1, csy1, csy2, csy3, cas6f, cas3f, cas1f, dauA -> Mixed, incl. Response to virus, and Regulation of single-species biofilm formation
csy1, csy2, csy3, cas6f, cas3f, cas1f -> Response to virus
AMQ94660.1, AMQ94661.1, AMQ94662.1, AMQ94663.1, AMQ94664.1 -> Mixed, incl. Phospholipase D family, and Beta-lactamase activity
AMQ94822.1, AMQ94823.1, AMQ94824.1, AMQ94951.1, AMQ94952.1, AMQ94953.1, AMQ94954.1 -> Mixed, incl. Domain of unknown function DUF6396, and Phospholipase D family
grcA, lepA, lepB, rnc, era -> Mixed, incl. mRNA processing, and Organic radical
AMQ93179.1, rnfE, rsxG, rnfD, rsxC, rsxB, rsxA, AMQ93187.1, AMQ93391.1, AMQ93392.1, AMQ93955.1, nqrF, nqrE, nqrD, nqrC, nqrB, nqrA, AMQ94027.1, AMQ94028.1, AMQ94029.1 -> Translocase, and MerR-type HTH domain
rnfE, rsxG, rnfD, rsxC, rsxB, rsxA, AMQ93955.1, nqrF, nqrE, nqrD, nqrC, nqrB, nqrA -> Ubiquinone, and Electron transport
nqrF, nqrE, nqrD, nqrC, nqrB, nqrA -> Ubiquinone
rnfE, rsxG, rnfD, rsxC, rsxB, rsxA -> Electron transport
AMQ93391.1, AMQ93392.1, AMQ94027.1, AMQ94028.1, AMQ94029.1 -> Mixed, incl. MerR-type HTH domain, and Cation efflux family
xerD, AMQ93546.1, rdgC, xerC, AMQ94592.1, AMQ94593.1, AMQ94594.1, AMQ94595.1, AMQ94596.1, AMQ95162.1, AMQ94597.1, AMQ94598.1, AMQ94599.1, AMQ94600.1, AMQ94601.1, AMQ94606.1, AMQ94607.1, AMQ94608.1, AMQ94609.1, AMQ95163.1, AMQ94610.1, AMQ94611.1, AMQ94613.1, AMQ95164.1, AMQ94614.1, AMQ94615.1, AMQ94616.1, AMQ94617.1, AMQ94618.1, AMQ94619.1, AMQ94620.1, AMQ94621.1, AMQ94622.1, AMQ94623.1, AMQ95165.1, AMQ94624.1, AMQ94625.1, terL, AMQ94627.1, AMQ95166.1, AMQ94628.1, AMQ94922.1, AMQ94923.1, AMQ94924.1, AMQ94925.1, AMQ94926.1, AMQ94934.1 -> Mostly uncharacterized, incl. Core-binding (CB) domain, and SOS response
AMQ94606.1, AMQ94607.1, AMQ94609.1, AMQ95163.1, AMQ94610.1, AMQ94611.1, AMQ94613.1, AMQ95164.1, AMQ94614.1, AMQ94615.1, AMQ94616.1, AMQ94617.1, AMQ94618.1, AMQ94619.1, AMQ94620.1, AMQ94621.1, AMQ94622.1, AMQ94623.1, AMQ95165.1, AMQ94624.1, AMQ94625.1, terL, AMQ94627.1, AMQ95166.1, AMQ94628.1 -> Mostly uncharacterized, incl. SOS response, and Lambda repressor-like, DNA-binding domain superfamily
AMQ94606.1, AMQ94607.1, AMQ94609.1, AMQ95163.1, AMQ94610.1, AMQ94611.1, AMQ94613.1, AMQ95164.1, AMQ94614.1, AMQ94615.1, AMQ94616.1, AMQ94617.1, AMQ94618.1 -> Mixed, incl. AntA/AntB antirepressor, and Lambda repressor-like, DNA-binding domain superfamily
AMQ95164.1, AMQ94614.1, AMQ94615.1, AMQ94616.1, AMQ94617.1, AMQ94618.1 -> Mixed, incl. Elongation factor Tu GTP binding domain, and Endonuclease activity
AMQ94606.1, AMQ94607.1, AMQ94609.1, AMQ95163.1, AMQ94610.1 -> Mixed, incl. AntA/AntB antirepressor, and Cell death
AMQ94619.1, AMQ94620.1, AMQ94621.1, AMQ94622.1, AMQ94623.1, AMQ95165.1, AMQ94624.1, AMQ94625.1, terL, AMQ94627.1, AMQ95166.1, AMQ94628.1 -> Mostly uncharacterized, incl. Chitinase class I, and BRO N-terminal domain
AMQ94625.1, terL, AMQ94627.1, AMQ95166.1, AMQ94628.1 -> Mixed, incl. Terminase small subunit, N-terminal DNA-binding domain, HTH motif superfamily, and Extracellular region
AMQ94620.1, AMQ94621.1, AMQ94622.1, AMQ94623.1, AMQ95165.1 -> Chitinase class I, and Coiled coil
xerD, AMQ93546.1, rdgC, xerC, AMQ94592.1, AMQ94593.1, AMQ94594.1, AMQ94595.1, AMQ94596.1, AMQ95162.1, AMQ94597.1, AMQ94598.1, AMQ94599.1, AMQ94600.1, AMQ94601.1, AMQ94608.1, AMQ94922.1, AMQ94923.1, AMQ94924.1, AMQ94925.1, AMQ94926.1, AMQ94934.1 -> Mixed, incl. Core-binding (CB) domain, and BRO N-terminal domain
xerD, AMQ93546.1, rdgC, xerC, AMQ94592.1, AMQ94922.1, AMQ94923.1, AMQ94924.1, AMQ94925.1, AMQ94926.1, AMQ94934.1 -> Mixed, incl. Core-binding (CB) domain, and NADP oxidoreductase coenzyme F420-dependent
xerC, AMQ94592.1, AMQ94922.1, AMQ94923.1, AMQ94934.1 -> Core-binding (CB) domain, and DNA replication, synthesis of RNA primer
AMQ95162.1, AMQ94597.1, AMQ94598.1, AMQ94599.1, AMQ94600.1, AMQ94601.1, AMQ94608.1 -> Mixed, incl. BRO N-terminal domain, and LexA-like
AMQ93318.1, AMQ95116.1, AMQ93319.1, AMQ93320.1, AMQ93321.1, AMQ93322.1, AMQ93331.1, lysM, AMQ93621.1, AMQ95133.1, AMQ93852.1, AMQ95145.1, AMQ94629.1, AMQ94630.1, AMQ94631.1, AMQ94632.1, AMQ94633.1, AMQ94634.1, AMQ95167.1, AMQ94635.1, AMQ94636.1, AMQ94637.1, AMQ94638.1, AMQ94639.1, AMQ95168.1, AMQ94640.1, AMQ94641.1, AMQ94642.1, AMQ94643.1, AMQ94644.1, ACT75_09025, AMQ94645.1, AMQ94646.1, AMQ94759.1, AMQ94760.1, AMQ94761.1, AMQ94762.1, AMQ94763.1, AMQ94960.1 -> Mostly uncharacterized, incl. Aminoglycan catabolic process, and N-acetylmuramidase
AMQ93331.1, lysM, AMQ93621.1, AMQ95145.1, AMQ94629.1, AMQ94630.1, AMQ94631.1, AMQ94632.1, AMQ94633.1, AMQ94634.1, AMQ95167.1, AMQ94635.1, AMQ94636.1, AMQ94637.1, AMQ94638.1, AMQ94639.1, AMQ95168.1, AMQ94640.1, AMQ94641.1, AMQ94642.1, AMQ94643.1, AMQ94644.1, AMQ94960.1 -> Mostly uncharacterized, incl. BON domain, and Viral process
AMQ94629.1, AMQ94630.1, AMQ94631.1, AMQ94632.1, AMQ94633.1, AMQ94634.1, AMQ95167.1, AMQ94635.1, AMQ94636.1, AMQ94637.1, AMQ94638.1, AMQ94639.1, AMQ95168.1, AMQ94640.1, AMQ94641.1, AMQ94642.1, AMQ94643.1, AMQ94644.1 -> Mostly uncharacterized, incl. Viral process, and Programmed cell death
AMQ94629.1, AMQ94630.1, AMQ94631.1, AMQ94632.1, AMQ94633.1, AMQ94634.1 -> Uncharacterized
truA, rlmB, AMQ93818.1, rluA, truD, engB -> 50S ribosomal protein L30e-like, and tRNA pseudouridine synthesis
AMQ94640.1, AMQ94641.1, AMQ94642.1, AMQ94643.1, AMQ94644.1 -> Mixed, incl. Viral process, and Translation initiation factor activity
AMQ93331.1, lysM, AMQ93621.1, AMQ95145.1, AMQ94960.1 -> Mixed, incl. BON domain, and tryptophan-tRNA ligase activity
AMQ93318.1, AMQ95116.1, AMQ93319.1, AMQ93320.1, AMQ93321.1, AMQ93322.1, AMQ95133.1, AMQ93852.1, AMQ94759.1, AMQ94760.1, AMQ94761.1, AMQ94762.1, AMQ94763.1 -> Mixed, incl. Aminoglycan catabolic process, and N-acetylmuramidase
AMQ94759.1, AMQ94760.1, AMQ94761.1, AMQ94762.1, AMQ94763.1 -> Mixed, incl. Lysozyme activity, and Lysozyme-like domain superfamily
AMQ95116.1, AMQ93319.1, AMQ93320.1, AMQ93321.1, AMQ93322.1 -> N-acetylmuramidase, and Chitinase class I
AMQ95098.1, AMQ93040.1, AMQ93041.1, AMQ93042.1, AMQ93043.1, AMQ93044.1, AMQ93045.1, AMQ95099.1, AMQ95100.1, AMQ93049.1, AMQ93050.1, AMQ93051.1, AMQ93052.1, AMQ93053.1, AMQ93054.1, AMQ95101.1, AMQ93626.1, AMQ93627.1, AMQ93628.1, AMQ93629.1, AMQ93630.1, AMQ93631.1, AMQ93684.1, AMQ93689.1, AMQ93690.1, AMQ94518.1, AMQ95159.1, AMQ94519.1, AMQ94584.1, AMQ94585.1, AMQ94586.1, AMQ95170.1 -> Mostly uncharacterized, incl. Molecular transducer activity, and Toxin activity
AMQ95098.1, AMQ93040.1, AMQ93041.1, AMQ93042.1, AMQ93043.1, AMQ93044.1, AMQ93045.1, AMQ95099.1, AMQ93626.1, AMQ93627.1, AMQ93628.1, AMQ93629.1, AMQ93630.1, AMQ93631.1, AMQ94518.1, AMQ95159.1, AMQ94519.1, AMQ94584.1, AMQ94585.1, AMQ94586.1, AMQ95170.1 -> Mostly uncharacterized, incl. Domain of unknown function DUF4123, and Alpha/Beta hydrolase fold
